3-deoxy-D-manno-octulosonate biosynthesis in Breznakibacter xylanolyticus

Class: Carbohydrate biosynthesis. Proteins placed by automatic annotation (unreviewed entries).

Sub-pathway: 3-deoxy-D-manno-octulosonate from D-ribulose 5-phosphate
Step 2 of 3: 3-deoxy-8-phosphooctulonate synthase (EC 2.5.1.55). Genes: LX69_00358 (A0A2W7NIS9)
  D-arabinose 5-phosphate + phosphoenolpyruvate + H2O = 3-deoxy-alpha-D-manno-2-octulosonate-8-phosphate + phosphate [RHEA:14053]
